RNA degradation - Aceticella autotrophica
KEGG pathway aaut03018
Organism: Aceticella autotrophica (Prokaryotes > Bacteria > Clostridia > Aceticella)
Derived from the reference map by orthology, which does not show that the pathway is active here.
Only part of this genome's gene assignments is listed here.
Class: Genetic Information Processing > Folding, sorting and degradation

Genes:
* pfkA (ACETAC_04665): 6-phosphofructokinase [K00850; EC 2.7.1.11]
* ACETAC_05295: polyribonucleotide nucleotidyltransferase [K00962; EC 2.7.7.8]
* ACETAC_00385: HD domain-containing protein [K00970; EC 2.7.7.19]
* eno (ACETAC_02635): phosphopyruvate hydratase [K01689; EC 4.2.1.11]
* rho (ACETAC_09265): transcription termination factor Rho [K03628]
* hfq (ACETAC_05590): host factor-I protein [K03666]
* dnaK (ACETAC_04765): molecular chaperone DnaK [K04043]
* groL (ACETAC_08745): chaperonin GroEL [K04077; EC 5.6.1.7]
* ACETAC_09385: DEAD/DEAH box helicase [K05592; EC 5.6.2.7]
* rnr (ACETAC_07975): ribonuclease R [K12573; EC 3.1.13.1]
* rny (ACETAC_05395): ribonucrease Y [K18682; EC 3.1.-.-]
